One subsystem of EMBL GEMs Lactobacillus gigeriorum DSM 23908 CRBIP 24 85, a genome-scale metabolic model of Lactobacillus gigeriorum DSM 23908 CRBIP 24 85: 19 reactions and 27 genes.
The model file names no subsystems; reactions are grouped by the subsystem or pathway that their identifiers have in BiGG, VMH, KEGG or MetaCyc, so a group may be only a fragment of its pathway.

1. Alcohol dehydrogenase (ethanol, NADP), EC 1.1.1.1, 1.1.1.184, 1.1.1.2
   Ethanol + NADP+ <=> Acetaldehyde + H+ + NADPH  (cytosol)
   Genes: WP_008472224.1

2. Enolase, EC 4.2.1.11
   D-Glycerate 2-phosphate <=> H2O + Phosphoenolpyruvate  (cytosol)
   Genes: WP_008474274.1

3. Pyruvate kinase, EC 2.7.1.40
   ADP + H+ + Phosphoenolpyruvate => ATP + Pyruvate  (cytosol)
   Genes: WP_008474100.1

4. Pyruvate dehydrogenase, EC 2.3.1.12
   CoA + NAD+ + Pyruvate => Acetyl-CoA + CO2 + NADH  (cytosol)
   Genes: (WP_008473116.1 and WP_008473117.1 and WP_040473400.1) or (WP_008473114.1 and WP_008473116.1 and WP_008473117.1 and WP_040473400.1)

5. Phosphoenolpyruvate synthase, EC 2.7.9.2
   ATP + H2O + Pyruvate => AMP + 2 H+ + Phosphoenolpyruvate + Phosphate  (cytosol)
   Genes: WP_008472742.1

6. Glucose-1-phosphatase, EC 3.1.3.10
   D-Glucose 1-phosphate + H2O => D-Glucose + Phosphate  (periplasm)

7. Glycine-cleavage complex, EC 1.8.1.4
   NAD+ + Dihydrolipolprotein => H+ + NADH + Lipoylprotein  (cytosol)
   Genes: WP_008473117.1

8. Phosphoglycerate mutase, EC 5.4.2.12
   D-Glycerate 2-phosphate <=> 3-Phospho-D-glycerate  (cytosol)
   Genes: WP_008472220.1 or WP_008472533.1 or WP_008472682.1 or WP_008472686.1 or WP_008473338.1 or WP_008473747.1 or WP_008473976.1

9. Phosphoglycerate kinase, EC 2.7.2.3
   3-Phospho-D-glycerate + ATP <=> 3-Phospho-D-glyceroyl phosphate + ADP  (cytosol)
   Genes: WP_008473478.1

10. Glyceraldehyde-3-phosphate dehydrogenase, EC 1.2.1.59
   Glyceraldehyde 3-phosphate + NAD+ + Phosphate <=> 3-Phospho-D-glyceroyl phosphate + H+ + NADH  (cytosol)
   Genes: WP_008473479.1

11. Fructose-bisphosphate aldolase, EC 4.1.2.13
   D-Fructose 1,6-bisphosphate <=> Dihydroxyacetone phosphate + Glyceraldehyde 3-phosphate  (cytosol)
   Genes: WP_008473223.1

12. Triose-phosphate isomerase, EC 5.3.1.1
   Dihydroxyacetone phosphate <=> Glyceraldehyde 3-phosphate  (cytosol)
   Genes: WP_008473477.1

13. Glucose-6-phosphate phosphatase, EC 3.1.3.9
   D-Glucose 6-phosphate + H2O => D-Glucose + Phosphate  (cytosol)
   Genes: WP_008473719.1 or WP_008474176.1

14. Hexokinase (D-glucose:ATP), EC 2.7.1.2
   ATP + D-Glucose => ADP + D-Glucose 6-phosphate + H+  (cytosol)
   Genes: WP_008472237.1 or WP_040473275.1

15. Glucose-6-phosphate isomerase, EC 5.3.1.9
   D-Glucose 6-phosphate <=> D-Fructose 6-phosphate  (cytosol)
   Genes: WP_008473415.1

16. Phosphofructokinase, EC 2.7.1.11
   ATP + D-Fructose 6-phosphate => ADP + D-Fructose 1,6-bisphosphate + H+  (cytosol)
   Genes: WP_008474099.1

17. Glycogen phosphorylase
   Glycogen + Phosphate => D-Glucose 1-phosphate  (cytosol)

18. Glucose-1-phosphate adenylyltransferase, EC 2.7.7.27
   ATP + D-Glucose 1-phosphate + H+ => ADPglucose + Diphosphate  (cytosol)
   Genes: WP_008473678.1

19. Glycogen synthase (ADPGlc), EC 2.4.1.21
   ADPglucose => ADP + Glycogen + H+  (cytosol)
   Genes: WP_008472924.1

Genes: WP_008472224.1, WP_008474274.1, WP_008473223.1, WP_008473719.1, WP_008474176.1, WP_008473479.1, WP_008473117.1, WP_008472924.1, WP_008473678.1, WP_008472237.1, WP_040473275.1, WP_008473116.1, WP_040473400.1, WP_008473114.1, WP_008474099.1, WP_008473415.1, WP_008473478.1, WP_008472220.1, WP_008472533.1, WP_008472682.1, WP_008472686.1, WP_008473338.1, WP_008473747.1, WP_008473976.1, WP_008472742.1, WP_008474100.1, WP_008473477.1

Subsystem: Glycolysis / Gluconeogenesis